Photobacterium_phosphoreum_S39_bc34 (TheMEMOLab/SalmonMicrobialGenomeAtlas_SMGA): Valine, leucine, and isoleucine metabolism
Organism: Photobacterium phosphoreum
21 reactions and 21 genes.

1. (R)-2,3-Dihydroxy-3-methylpentanoate:NADP+ oxidoreductase
   (R)-2,3-Dihydroxy-3-methylpentanoate + NADP+ <-> (R)-3-Hydroxy-3-methyl-2-oxopentanoate + H+ + NADPH  (cytosol)
   Genes: Photobacterium_phosphoreum_S39_bc34__testmultiplegenomes.RAST.CDS.1873

2. 3-hydroxyisobutyryl-CoA hydrolase, EC 3.1.2.4
   (S)-3-Hydroxyisobutyryl-CoA + H2O -> 3-hydroxy-2-methylpropanoate + CoA + H+  (cytosol)
   Genes: Photobacterium_phosphoreum_S39_bc34__testmultiplegenomes.RAST.CDS.3499

3. 3 hydroxyisobutyrate dehydrogenase
   3-hydroxy-2-methylpropanoate + NAD+ -> 2-methyl-3-oxopropanoate + H+ + NADH  (cytosol)
   Genes: Photobacterium_phosphoreum_S39_bc34__testmultiplegenomes.RAST.CDS.1868 or Photobacterium_phosphoreum_S39_bc34__testmultiplegenomes.RAST.CDS.1048

4. dihydroxy-acid dehydratase (2,3-dihydroxy-3-methylbutanoate), EC 4.2.1.9
   (R)-2,3-Dihydroxy-3-methylbutanoate -> 3-methyl-2-oxobutanoate + H2O  (cytosol)
   Genes: Photobacterium_phosphoreum_S39_bc34__testmultiplegenomes.RAST.CDS.1818

5. 3-methyl-2-oxobutanoate synthase
   3-Carboxy-3-hydroxy-4-methylpentanoate + CoA + H+ <-> 3-methyl-2-oxobutanoate + Acetyl-CoA + H2O  (cytosol)
   Genes: Photobacterium_phosphoreum_S39_bc34__testmultiplegenomes.RAST.CDS.1526

6. Valine Transaminase, EC 2.6.1.42, 2.6.1.6
   2-Oxoglutarate + L-valine <-> 3-methyl-2-oxobutanoate + L-glutamate  (cytosol)
   Genes: Photobacterium_phosphoreum_S39_bc34__testmultiplegenomes.RAST.CDS.1817

7. Valine-pyruvate aminotransferase, reversible, EC 2.6.1.66
   Pyruvate + L-valine <-> 3-methyl-2-oxobutanoate + L-alanine  (cytosol)
   Genes: Photobacterium_phosphoreum_S39_bc34__testmultiplegenomes.RAST.CDS.1857

8. Isoleucine Transaminase, EC 2.6.1.42
   2-Oxoglutarate + L-isoleucine <-> 3-methyl-2-oxopentanoate + L-glutamate  (cytosol)
   Genes: Photobacterium_phosphoreum_S39_bc34__testmultiplegenomes.RAST.CDS.1817

9. Leucine Transaminase, EC 2.6.1.42, 2.6.1.6, 2.6.1.67
   2-Oxoglutarate + L-leucine <-> 4-methyl-2-oxopentanoate + L-glutamate  (cytosol)
   Genes: Photobacterium_phosphoreum_S39_bc34__testmultiplegenomes.RAST.CDS.1817

10. Dihydroxy-acid dehydratase (2,3-dihydroxy-3-methylpentanoate), EC 4.2.1.9
   (R)-2,3-Dihydroxy-3-methylpentanoate -> 3-methyl-2-oxopentanoate + H2O  (cytosol)
   Genes: Photobacterium_phosphoreum_S39_bc34__testmultiplegenomes.RAST.CDS.1818

11. (2R,3S)-3-methylmalate:NAD+ oxidoreductase
   D-erythro-3-Methylmalate + NAD+ -> 2-Oxobutanoate + CO2 + NADH  (cytosol)
   Genes: Photobacterium_phosphoreum_S39_bc34__testmultiplegenomes.RAST.CDS.1527

12. (S)-2-Aceto-2-hydroxybutanoate pyruvate-lyase (carboxylating)
   2-Oxobutanoate + Hydroxy ethyl Thiamin diphosphate <-> (S)-2-Aceto-2-hydroxybutanoate + Thiamine diphosphate  (cytosol)
   Genes: (Photobacterium_phosphoreum_S39_bc34__testmultiplegenomes.RAST.CDS.1816 or Photobacterium_phosphoreum_S39_bc34__testmultiplegenomes.RAST.CDS.1522) and (Photobacterium_phosphoreum_S39_bc34__testmultiplegenomes.RAST.CDS.1523 or Photobacterium_phosphoreum_S39_bc34__testmultiplegenomes.RAST.CDS.1815)

13. pyruvatethiamin diphosphate acetaldehydetransferase
   H+ + Pyruvate + Thiamine diphosphate -> CO2 + Hydroxy ethyl Thiamin diphosphate  (cytosol)
   Genes: Photobacterium_phosphoreum_S39_bc34__testmultiplegenomes.RAST.CDS.2 or ((Photobacterium_phosphoreum_S39_bc34__testmultiplegenomes.RAST.CDS.1522 or Photobacterium_phosphoreum_S39_bc34__testmultiplegenomes.RAST.CDS.1816) and (Photobacterium_phosphoreum_S39_bc34__testmultiplegenomes.RAST.CDS.1815 or Photobacterium_phosphoreum_S39_bc34__testmultiplegenomes.RAST.CDS.1523)) or Photobacterium_phosphoreum_S39_bc34__testmultiplegenomes.RAST.CDS.4249 or Photobacterium_phosphoreum_S39_bc34__testmultiplegenomes.RAST.CDS.2231

14. Lipoamide synthase
   S-Acetyldihydrolipoamide + Thiamine diphosphate -> Hydroxy ethyl Thiamin diphosphate + lipoamide  (cytosol)
   Genes: Photobacterium_phosphoreum_S39_bc34__testmultiplegenomes.RAST.CDS.2231

15. 3-isopropylmalate dehydrogenase (EC 1.1.1.85)
   3-Carboxy-2-hydroxy-4-methylpentanoate + NAD+ <-> 3-Carboxy-4-methyl-2-oxopentanoate + H+ + NADH  (cytosol)
   Genes: Photobacterium_phosphoreum_S39_bc34__testmultiplegenomes.RAST.CDS.1527

16. 2-Oxo-4-methyl-3-carboxypentanoate decarboxylation, EC 1.1.1.85
   3-Carboxy-4-methyl-2-oxopentanoate + H+ -> 4-methyl-2-oxopentanoate + CO2  (cytosol)

17. 3-isopropylmalate dehydratase, EC 4.2.1.33
   3-Carboxy-2-hydroxy-4-methylpentanoate <-> 2-Isopropylmaleate + H2O  (cytosol)
   Genes: Photobacterium_phosphoreum_S39_bc34__testmultiplegenomes.RAST.CDS.1529 or (Photobacterium_phosphoreum_S39_bc34__testmultiplegenomes.RAST.CDS.1528 and Photobacterium_phosphoreum_S39_bc34__testmultiplegenomes.RAST.CDS.1529) or Photobacterium_phosphoreum_S39_bc34__testmultiplegenomes.RAST.CDS.1528

18. 2-isopropylmalate hydratase, EC 4.2.1.33
   2-Isopropylmaleate + H2O <-> 3-Carboxy-3-hydroxy-4-methylpentanoate  (cytosol)
   Genes: Photobacterium_phosphoreum_S39_bc34__testmultiplegenomes.RAST.CDS.1529 or (Photobacterium_phosphoreum_S39_bc34__testmultiplegenomes.RAST.CDS.1529 and Photobacterium_phosphoreum_S39_bc34__testmultiplegenomes.RAST.CDS.1528) or Photobacterium_phosphoreum_S39_bc34__testmultiplegenomes.RAST.CDS.1528

19. ketol-acid reductoisomerase (2,3-dihydroxy-3-methylbutanoate), EC 1.1.1.383, 1.1.1.86
   (R)-2,3-Dihydroxy-3-methylbutanoate + NADP+ <-> (S)-2-Acetolactate + H+ + NADPH  (cytosol)
   Genes: Photobacterium_phosphoreum_S39_bc34__testmultiplegenomes.RAST.CDS.1873

20. ketol-acid reductoisomerase (2,3-dihydroxy-3-methylbutanoate)
   (R)-2,3-Dihydroxy-3-methylbutanoate + NADP+ <-> 2-Oxo-3-hydroxyisovalerate + H+ + NADPH  (cytosol)
   Genes: Photobacterium_phosphoreum_S39_bc34__testmultiplegenomes.RAST.CDS.1873

21. 2-Methylacetyl-CoA thiolase, EC 2.3.1.16, 2.3.1.9
   2-methylacetoacetyl-CoA(4-) + CoA -> Acetyl-CoA + Propanoyl-CoA  (cytosol)
   Genes: Photobacterium_phosphoreum_S39_bc34__testmultiplegenomes.RAST.CDS.4052 or Photobacterium_phosphoreum_S39_bc34__testmultiplegenomes.RAST.CDS.1049 or Photobacterium_phosphoreum_S39_bc34__testmultiplegenomes.RAST.CDS.1867